A KEGG organism pathway
Organism: Erwinia sp. E602 (Prokaryotes > Bacteria > Enterobacteria > Erwinia)
The steps and any description are KEGG's general ones. This genome's genes are matched to them by orthology.

[Reaction sequence 1]
Step 1: L-Aspartate => Iminoaspartate. L-Aspartate + Oxygen <=> Iminoaspartate + Hydrogen peroxide (R00481, EC 1.4.3.16). Catalysed by L-aspartate oxidase: nadB (GKQ23_06780). Alternatively: L-Aspartate + NAD+ <=> Iminoaspartate + NADH + H+ (R07410, EC 1.4.1.21). Catalysed by aspartate dehydrogenase: GKQ23_05215. Alternatively: L-Aspartate + NADP+ <=> Iminoaspartate + NADPH + H+ (R07407, EC 1.4.1.21). Catalysed by aspartate dehydrogenase: GKQ23_05215.
Step 2: Iminoaspartate => Quinolinate. Quinolinate + 2 H2O + Orthophosphate <=> Iminoaspartate + Glycerone phosphate (R04292, EC 2.5.1.72). Catalysed by quinolinate synthase: nadA (GKQ23_17210).
Step 3: Quinolinate => Nicotinate D-ribonucleotide. Nicotinate D-ribonucleotide + Diphosphate + CO2 <=> Quinolinate + 5-Phospho-alpha-D-ribose 1-diphosphate (R03348, EC 2.4.2.19). Catalysed by nicotinate-nucleotide pyrophosphorylase (carboxylating): nadC (GKQ23_19820).
Step 4: Nicotinate D-ribonucleotide <=> Deamino-NAD+. ATP + Nicotinate D-ribonucleotide <=> Diphosphate + Deamino-NAD+ (R03005, EC 2.7.7.1, 2.7.7.18). Catalysed by nicotinate-nucleotide adenylyltransferase: nadD (GKQ23_17590); HTH-type transcriptional regulator, transcriptional repressor of NAD biosynthesis genes: nadR (GKQ23_20375).
Step 5: Deamino-NAD+ => NAD+. ATP + Deamino-NAD+ + Ammonia <=> AMP + Diphosphate + NAD+ (R00189, EC 6.3.1.5). Catalysed by NAD+ synthase: nadE (GKQ23_10645).

[Further reactions]
Succinate semialdehyde => Succinate. Succinate semialdehyde + NAD+ + H2O <=> Succinate + NADH + H+ (R00713, EC 1.2.1.16, 1.2.1.24). Catalysed by succinate-semialdehyde dehydrogenase / glutarate-semialdehyde dehydrogenase: GKQ23_06075, GKQ23_09770, GKQ23_10120, GKQ23_15975; succinate-semialdehyde dehydrogenase: GKQ23_00995.
Succinate semialdehyde => Succinate. Succinate semialdehyde + NADP+ + H2O <=> Succinate + NADPH + H+ (R00714, EC 1.2.1.16, 1.2.1.79). Catalysed by succinate-semialdehyde dehydrogenase / glutarate-semialdehyde dehydrogenase: GKQ23_06075, GKQ23_09770, GKQ23_10120, GKQ23_15975; succinate-semialdehyde dehydrogenase: GKQ23_00995.
Nicotinate D-ribonucleotide <=> Nicotinate. Nicotinate D-ribonucleotide + Diphosphate + ADP + Orthophosphate <=> Nicotinate + 5-Phospho-alpha-D-ribose 1-diphosphate + ATP + H2O + H+ (R01724, EC 6.3.4.21). Catalysed by nicotinate phosphoribosyltransferase: pncB (GKQ23_16175).
Nicotinate D-ribonucleotide => Nicotinate D-ribonucleoside. Nicotinate D-ribonucleotide + H2O <=> Nicotinate D-ribonucleoside + Orthophosphate (R03346, EC 3.1.3.5). Catalysed by 5'/3'-nucleotidase: surE (GKQ23_05900), surE (GKQ23_12355); 5'-nucleotidase / UDP-sugar diphosphatase: ushA (GKQ23_18355).
Nicotinate D-ribonucleoside <=> Nicotinate. Nicotinate D-ribonucleoside + Orthophosphate <=> Nicotinate + alpha-D-Ribose 1-phosphate + H+ (R02295, EC 2.4.2.1). Catalysed by purine-nucleoside phosphorylase: xapA (GKQ23_09655); purine-nucleoside phosphorylase: deoD (GKQ23_20395).
Deamino-NAD+ => Nicotinate D-ribonucleotide. Deamino-NAD+ + H2O <=> AMP + Nicotinate D-ribonucleotide (R03004, EC 3.6.1.22, 3.6.1.9). Catalysed by NAD+ diphosphatase: nudC (GKQ23_22125); nucleoside triphosphate diphosphatase: mazG (GKQ23_05740).
NAD+ => Nicotinamide D-ribonucleotide. NAD+ + H2O <=> AMP + Nicotinamide D-ribonucleotide (R00103, EC 3.6.1.22, 3.6.1.9). Catalysed by NAD+ diphosphatase: nudC; nucleoside triphosphate diphosphatase: mazG.
Nicotinamide D-ribonucleotide <=> NAD+. ATP + Nicotinamide D-ribonucleotide <=> Diphosphate + NAD+ (R00137, EC 2.7.7.1, 2.7.7.18). Catalysed by nicotinate-nucleotide adenylyltransferase: nadD; HTH-type transcriptional regulator, transcriptional repressor of NAD biosynthesis genes: nadR.
NAD+ => NADP+. ATP + NAD+ <=> ADP + NADP+ (R00104, EC 2.7.1.23). Catalysed by NAD+ kinase: nadK (GKQ23_06725).
NAD+ <=> NADP+. NADPH + NAD+ <=> NADP+ + NADH (R00112, EC 1.6.1.1). Catalysed by NAD(P) transhydrogenase: GKQ23_22715.
NAD+ => Nicotinamide. NAD+ + Histone N6-acetyl-L-lysine + H2O <=> Nicotinamide + Histone-L-lysine + O-Acetyl-ADP-ribose + H+ (R10633, EC 2.3.1.286). Catalysed by NAD-dependent protein deacetylase/lipoamidase: cobB (GKQ23_15120).
NAD+ => Nicotinamide. NAD+ + Protein N6-acetyl-L-lysine + H2O <=> Nicotinamide + Protein lysine + O-Acetyl-ADP-ribose + H+ (R10634, EC 2.3.1.286). Catalysed by NAD-dependent protein deacetylase/lipoamidase: cobB.
NAD+ <=> NADP+. NADPH + NAD+ + H+ <=> NADP+ + NADH + H+ (R13176, EC 7.1.1.1). Catalysed by proton-translocating NAD(P)+ transhydrogenase subunit alpha: pntA (GKQ23_12480); proton-translocating NAD(P)+ transhydrogenase subunit beta: pntB (GKQ23_12475).
Nicotinamide D-ribonucleotide <=> Nicotinamide. Nicotinamide D-ribonucleotide + Diphosphate <=> Nicotinamide + 5-Phospho-alpha-D-ribose 1-diphosphate (R01271, EC 2.4.2.12). Catalysed by nicotinamide phosphoribosyltransferase: GKQ23_03000.
Nicotinamide D-ribonucleotide => Nicotinate D-ribonucleotide. Nicotinamide D-ribonucleotide + H2O <=> Nicotinate D-ribonucleotide + Ammonia (R02322, EC 3.5.1.42). Catalysed by nicotinamide-nucleotide amidase: pncC (GKQ23_06140).
Nicotinamide D-ribonucleotide => Nicotinamide-beta-riboside. Nicotinamide D-ribonucleotide + H2O <=> Nicotinamide-beta-riboside + Orthophosphate (R02323, EC 3.1.3.5). Catalysed by 5'/3'-nucleotidase: surE; 5'-nucleotidase / UDP-sugar diphosphatase: ushA.
Nicotinamide-beta-riboside <=> Nicotinamide. Nicotinamide-beta-riboside + Orthophosphate <=> Nicotinamide + alpha-D-Ribose 1-phosphate (R02294, EC 2.4.2.1). Catalysed by purine-nucleoside phosphorylase: xapA; purine-nucleoside phosphorylase: deoD.
Nicotinamide-beta-riboside => Nicotinamide D-ribonucleotide. ATP + Nicotinamide-beta-riboside <=> ADP + Nicotinamide D-ribonucleotide (R02324, EC 2.7.1.22). Catalysed by HTH-type transcriptional regulator, transcriptional repressor of NAD biosynthesis genes: nadR.

This pathway is Nicotinate and nicotinamide metabolism - Erwinia sp. E602.
KEGG pathway erwe00760
Class: Metabolism > Metabolism of cofactors and vitamins

[Modules complete in this genome]
NAD biosynthesis, aspartate => quinolinate => NAD (M00115)
